Cell cycle organisation > DNA replication > telomere replication > telomerase ribonucleoprotein complex > associated TERT:POT-interacting component ARM
Zostera marina, MapMan bin assignment (PLAZA 5.0)

Identifier: 13.2.5.1.3
Parent bin: Cell cycle organisation > DNA replication > telomere replication > telomerase ribonucleoprotein complex

Genes assigned to this bin (1):
- Zosma06g17100
